Organism: Erwinia billingiae Eb661. Proteins placed by automatic annotation (unreviewed entries).

Member: aldose 1-epimerase (EC 5.1.3.3). Genes: galM (EbC_13230, D8MPU7)
  alpha-D-glucose = beta-D-glucose [RHEA:10264]

Pathway: hexose metabolism (carbohydrate metabolism) in Erwinia billingiae Eb661.
